Phosphatidylinositol phosphate biosynthesis in Gordonia namibiensis NBRC 108229

Class: Phospholipid metabolism. Proteins placed by automatic annotation (unreviewed entries).

Member. Genes: GONAM_14_00200 (K6X264)
  1,2-di-(9Z-octadecenoyl)-sn-glycero-3-cytidine-5'-diphosphate + 1D-myo-inositol 3-phosphate = 1,2-di-(9Z-octadecenoyl)-sn-glycero-3-phospho-(1D-myo-inositol-3-phosphate) + CMP + H(+) [RHEA:61216]
  a CDP-1,2-diacyl-sn-glycerol + 1D-myo-inositol 3-phosphate = a 1,2-diacyl-sn-glycero-3-phospho-(1D-myo-inositol-3-phosphate) + CMP + H(+) [RHEA:60504]
